EMBL GEMs Kaistia granuli DSM 23481 Ko04: Membrane Metabolism
Organism: Kaistia granuli DSM 23481 Ko04
10 reactions and 1 gene.
The model file names no subsystems; reactions are grouped by the subsystem or pathway that their identifiers have in BiGG, VMH, KEGG or MetaCyc, so a group may be only a fragment of its pathway.

reaction | equation | compartment | EC | gene rule | PMID
FASm220 | 3 H+ + (S)-Methylmalonyl-CoA + 2 NADPH + Arachidic acid => CO2 + CoA + H2O + 2 NADP+ + Methyl behenic acid | cytosol | - | WP_018182534.1 | -
FASm240 | 3 H+ + (S)-Methylmalonyl-CoA + 2 NADPH + Methyl behenic acid => CO2 + CoA + H2O + 2 NADP+ + Dimethyl lignoceric acid | cytosol | - | WP_018182534.1 | -
FASm260 | 3 H+ + (S)-Methylmalonyl-CoA + 2 NADPH + Dimethyl lignoceric acid => CO2 + CoA + H2O + 2 NADP+ + Tri-methyl hexacosanoate | cytosol | - | WP_018182534.1 | -
FASm280 | 3 H+ + (S)-Methylmalonyl-CoA + 2 NADPH + Tri-methyl hexacosanoate => CO2 + CoA + H2O + 2 NADP+ + Tetra-methyl octacosanoate | cytosol | - | WP_018182534.1 | -
PDIMAS | 2 H+ + 2 Tetra-methyl octacosanoate + Phthiocerol A => 2 H2O + Phthiocerol dimycocerosate A (Mtb) | cytosol | - | - | -
GGLUCT2 | 5 L Glutamyl L alanine => L-Alanine + 5-Oxoproline | cytosol | - | - | -
PREPTHS | 14 H+ + 2 Malonyl-CoA + 2 (S)-Methylmalonyl-CoA + 10 NADPH + Eicosanoyl-ACP (n-C20:0) => 2 CO2 + 4 CoA + 5 H2O + 10 NADP+ + Phthiocerol precursor bound ACP | cytosol | - | - | -
PREPHACPH | H2O + Phthiocerol precursor bound ACP => Acyl carrier protein + H+ + Phthiocerol precursor | cytosol | - | - | -
PHTHDLS | H+ + Phthiocerol precursor => CO2 + Phthiodolone | cytosol | - | - | -
PHTHS | S-Adenosyl-L-methionine + NADPH + Phthiodolone => S-Adenosyl-L-homocysteine + NADP+ + Phthiocerol A | cytosol | - | - | -